EMBL GEMs Campylobacter hepaticus HV10: Nucleotide Salvage Pathway
Organism: Campylobacter hepaticus HV10
33 reactions and 14 genes.
The model file names no subsystems; reactions are grouped by the subsystem or pathway that their identifiers have in BiGG, VMH, KEGG or MetaCyc, so a group may be only a fragment of its pathway.

1. Adenylate kinase, EC 2.7.4.3
   AMP + ATP ⇌ 2 ADP  (cytosol)
   Genes: A2J15_RS03425 [WP_066776668_1]

2. Adenine phosphoribosyltransferase, EC 2.4.2.8
   Adenine + 5-Phospho-alpha-D-ribose 1-diphosphate → AMP + Diphosphate  (cytosol)
   Genes: apt [WP_066777507_1]

3. Ap4A synthetase, EC 2.7.7
   2 ATP + H+ → P1,P4-Bis(5'-adenosyl) tetraphosphate + Diphosphate  (cytosol)
   Genes: lysS [WP_066778012_1]

4. Ap4A hydrolase, EC 3.6.1.41
   P1,P4-Bis(5'-adenosyl) tetraphosphate + H2O → 2 ADP + 2 H+  (cytosol)

5. ATP amine hydrolysis (spontaneous), EC 3.5.4.18
   ATP + H+ + H2O → ITP + Ammonium  (cytosol)
   Genes: none (spontaneous)

6. Nucleoside triphosphate pyrophosphorylase (itp), EC 3.6.1.8
   H2O + ITP → H+ + IMP + Diphosphate  (cytosol)
   Genes: rdgB [WP_066776991_1]

7. Deoxyadenylate kinase, EC 2.7.4.3
   ATP + DAMP ⇌ ADP + DADP  (cytosol)
   Genes: A2J15_RS03425 [WP_066776668_1] or A2J15_RS02810 [WP_066778191_1]

8. Nucleoside-diphosphate kinase (ATP:dADP), EC 2.7.4.6
   ATP + DADP ⇌ ADP + DATP  (cytosol)
   Genes: ndk [WP_066777855_1]

9. GTP amine hydrolysis (spontaneous)
   GTP + H+ + H2O → Ammonium + XTP  (cytosol)
   Genes: none (spontaneous)

10. Nucleoside triphosphate pyrophosphorylase (xtp), EC 3.6.1.66
   H2O + XTP → H+ + Diphosphate + Xanthosine 5'-phosphate  (cytosol)
   Genes: rdgB [WP_066776991_1]

11. Guanine phosphoribosyltransferase, EC 2.4.2.8
   Guanine + 5-Phospho-alpha-D-ribose 1-diphosphate → GMP + Diphosphate  (cytosol)
   Genes: A2J15_RS04630 [WP_066777004_1]

12. Guanylate kinase (GMP:ATP), EC 2.7.4.8
   ATP + GMP ⇌ ADP + GDP  (cytosol)
   Genes: gmk [WP_066776364_1]

13. Hypoxanthine phosphoribosyltransferase (Hypoxanthine), EC 2.4.2.8
   Hypoxanthine + 5-Phospho-alpha-D-ribose 1-diphosphate → IMP + Diphosphate  (cytosol)
   Genes: A2J15_RS04630 [WP_066777004_1]

14. Nucleoside-diphosphate kinase (ATP:GDP), EC 2.7.4.6
   ATP + GDP ⇌ ADP + GTP  (cytosol)
   Genes: ndk [WP_066777855_1]

15. Nucleoside-diphosphate kinase (ATP:UDP), EC 2.7.4.6
   ATP + UDP ⇌ ADP + UTP  (cytosol)
   Genes: ndk [WP_066777855_1]

16. Nucleoside-diphosphate kinase (ATP:CDP), EC 2.7.4.6
   ATP + CDP ⇌ ADP + CTP  (cytosol)
   Genes: ndk [WP_066777855_1]

17. Nicotinate-nucleotide adenylyltransferase, EC 2.7.7.18
   ATP + H+ + Nicotinate D-ribonucleotide ⇌ Deamino-NAD+ + Diphosphate  (cytosol)
   Genes: nadD [WP_066776915_1]

18. Ribonucleoside-diphosphate reductase (ADP), EC 1.17.4.1
   ADP + Reduced thioredoxin → DADP + H2O + Oxidized thioredoxin  (cytosol)
   Genes: A2J15_RS04260 [WP_066777356_1] and A2J15_RS05865 [WP_066779156_1]

19. Ribonucleoside-diphosphate reductase (GDP), EC 1.17.4.1
   GDP + Reduced thioredoxin → DGDP + H2O + Oxidized thioredoxin  (cytosol)
   Genes: A2J15_RS04260 [WP_066777356_1] and A2J15_RS05865 [WP_066779156_1]

20. Deoxyguanylate kinase (dGMP:ATP), EC 2.7.4.8
   ATP + DGMP ⇌ ADP + DGDP  (cytosol)
   Genes: gmk [WP_066776364_1]

21. Nucleoside-diphosphate kinase (ATP:dGDP), EC 2.7.4.6
   ATP + DGDP ⇌ ADP + DGTP  (cytosol)
   Genes: ndk [WP_066777855_1]

22. Nucleoside triphosphate pyrophosphorylase (dgtp), EC 3.6.1.19
   DGTP + H2O → DGMP + H+ + Diphosphate  (cytosol)

23. Ribonucleoside-diphosphate reductase (CDP), EC 1.17.4.1
   CDP + Reduced thioredoxin → DCDP + H2O + Oxidized thioredoxin  (cytosol)
   Genes: A2J15_RS04260 [WP_066777356_1] and A2J15_RS05865 [WP_066779156_1]

24. Nucleoside-diphosphate kinase (ATP:dCDP), EC 2.7.4.6
   ATP + DCDP ⇌ ADP + DCTP  (cytosol)
   Genes: ndk [WP_066777855_1]

25. DCTP deaminase, EC 3.5.4.13
   DCTP + H+ + H2O → DUTP + Ammonium  (cytosol)
   Genes: dcd [WP_066776067_1]

26. Nucleoside-diphosphate kinase (ATP:dUDP), EC 2.7.4.6
   ATP + DUDP ⇌ ADP + DUTP  (cytosol)
   Genes: ndk [WP_066777855_1]

27. Ribonucleoside-diphosphate reductase (UDP), EC 1.17.4.1
   Reduced thioredoxin + UDP → DUDP + H2O + Oxidized thioredoxin  (cytosol)
   Genes: A2J15_RS04260 [WP_066777356_1] and A2J15_RS05865 [WP_066779156_1]

28. Uridylate kinase (dUMP), EC 2.7.4.9
   ATP + DUMP ⇌ ADP + DUDP  (cytosol)
   Genes: tmk [WP_066778156_1]

29. Thymidine kinase (ATP:thymidine), EC 2.7.1.21
   ATP + Thymidine → ADP + DTMP + H+  (cytosol)
   Genes: tmk [WP_066778156_1]

30. DTMP kinase, EC 2.7.4.9
   ATP + DTMP ⇌ ADP + DTDP  (cytosol)
   Genes: tmk [WP_066778156_1]

31. Nucleoside-diphosphate kinase (ATP:dTDP), EC 2.7.4.6
   ATP + DTDP ⇌ ADP + DTTP  (cytosol)
   Genes: ndk [WP_066777855_1]

32. UMP kinase, EC 2.7.4.4
   ATP + UMP ⇌ ADP + UDP  (cytosol)
   Genes: pyrH [WP_066776116_1]

33. Xanthine phosphoribosyltransferase, EC 2.4.2.8
   5-Phospho-alpha-D-ribose 1-diphosphate + Xanthine → Diphosphate + Xanthosine 5'-phosphate  (cytosol)
   Genes: A2J15_RS04630 [WP_066777004_1]

Genes: A2J15_RS03425, apt, lysS, A2J15_RS02810, dcd, gmk, tmk, A2J15_RS04630, ndk, nadD, rdgB, A2J15_RS04260, A2J15_RS05865, pyrH